L-glutamine biosynthesis III

Organism: Marchantia polymorpha
Source: MpolymorphaCyc enzyme list, placed on PMN pathways by enzyme name (computationally predicted pathway/genome database)

Reaction steps:
1. pyruvate + phosphate + ATP <=> H+ + phosphoenolpyruvate + AMP + diphosphate (EC 2.7.9.1; PYRUVATEORTHOPHOSPHATE-DIKINASE-RXN)
   enzyme: pyruvate phosphate dikinase, encoded by Mapoly0009s0124
2. phosphoenolpyruvate + hydrogen carbonate => phosphate + oxaloacetate (EC 4.1.1.31; PEPCARBOX-RXN)
   enzyme: phosphoenolpyruvate carboxylase, encoded by Mapoly0014s0093, Mapoly0033s0016, Mapoly0030s0078
3. acetyl-CoA + H2O + oxaloacetate => citrate + coenzyme A + H+ (EC 2.3.3.3, 2.3.3.16, 2.3.3.1; CITSYN-RXN)
   enzyme: citrate synthase, encoded by Mapoly0063s0010, Mapoly0200s0007, Mapoly0216s0011, Mapoly0091s0007, Mapoly0111s0039, Mapoly0383s0001, Mapoly0383s0002
4. citrate <=> cis-aconitate + H2O (EC 4.2.1.3; ACONITATEDEHYDR-RXN)
   enzyme: aconitase, encoded by Mapoly0013s0086
5. cis-aconitate + H2O <=> D-threo-isocitrate (EC 4.2.1.3; ACONITATEHYDR-RXN)
   enzyme: aconitase, encoded by Mapoly0013s0086
6. D-threo-isocitrate + NADP+ <=> 2-oxoglutarate + CO2 + NADPH (EC 1.1.1.42; ISOCITDEH-RXN)
   enzyme: isocitrate dehydrogenase, encoded by Mapoly0112s0021, Mapoly0002s0215, Mapoly0029s0048
7. NAD+ + D-threo-isocitrate => 2-oxoglutarate + NADH + CO2 (EC 1.1.1.286, 1.1.1.41; ISOCITRATE-DEHYDROGENASE-NAD+-RXN)
   enzyme: isocitrate dehydrogenase, encoded by Mapoly0112s0021, Mapoly0002s0215, Mapoly0029s0048
   follows step 5
8. 2-oxoglutarate + L-glutamine + 2 reduced ferredoxin [iron-sulfur] cluster + 2 H+ => 2 L-glutamate + 2 oxidized ferredoxin [iron-sulfur] cluster (EC 1.4.7.1; GLUTAMATE-SYNTHASE-FERREDOXIN-RXN)
   enzyme: glutamate dehydrogenase (ferredoxin), encoded by Mapoly0023s0027
   follows step 6
9. ammonium + L-glutamate + ATP => H+ + L-glutamine + ADP + phosphate (EC 6.3.1.2; GLUTAMINESYN-RXN)
   enzyme: glutamine synthetase, encoded by Mapoly0085s0097, Mapoly0085s0098, Mapoly0085s0099, Mapoly3414s0001, Mapoly0173s0020, Mapoly0010s0006, Mapoly0140s0025, Mapoly0056s0068, Mapoly0064s0057, Mapoly0093s0034, Mapoly0032s0051, Mapoly0061s0088, Mapoly0005s0209

Genes (29): Mapoly0009s0124, Mapoly0014s0093, Mapoly0033s0016, Mapoly0030s0078, Mapoly0063s0010, Mapoly0200s0007, Mapoly0216s0011, Mapoly0091s0007, Mapoly0111s0039, Mapoly0383s0001, Mapoly0383s0002, Mapoly0013s0086, Mapoly0112s0021, Mapoly0002s0215, Mapoly0029s0048, Mapoly0023s0027, Mapoly0085s0097, Mapoly0085s0098, Mapoly0085s0099, Mapoly3414s0001, Mapoly0173s0020, Mapoly0010s0006, Mapoly0140s0025, Mapoly0056s0068, Mapoly0064s0057, Mapoly0093s0034, Mapoly0032s0051, Mapoly0061s0088, Mapoly0005s0209

Identifier: PWY-6549
Synonyms: L-glutamine biosynthesis (nitrogen remobilization from senescing leaves); glutamine biosynthesis (nitrogen remobilization from senescing leaves)
Pathway class: L-glutamine Biosynthesis
Linked pathways: pyruvate -> alanine degradation III
Evidence in the reference record: experimental
References: PMID 20202167

Summary (from the reference record of this pathway):
General Background In plants, the protein levels in seeds influence seed survival in natural settings and help determine the seeds' nutritional value and processing properties when they are grown for human and animal consumption. A large fraction of this protein content may be derived from the remobilization of nitrogen from proteins in senescing leaves [PMID 11244107, 16690166, 17244043]. This nitrogen can be transported in the form of amino acids, prinicipally glutamine, through the phloem. Improving the efficiency of this process could lead to the production of seed-based crops with higher protein levels [PMID 20202167]. One of the enzymes in this pathway, pyruvate, orthodiphosphate dikinase (PPDK), plays a prominent role in photosynthesis in C4 plants such as Zea mays (maize), yet it is also expressed in C3 plants, such as Arabidopsis thaliana col. This pathway may help to explain the physiological function of PPDK in C3 plants [PMID 20202167]. Interestingly, in all plant species studied to date, both a cytosolic and a chloroplastic isoform of the PPDK enzyme are generated from alternative promoters upstream of the same chromosomal locus. Over-expression of the cytosolic form of this enzyme in Arabidopsis during senescence can lead to an increase in seed weight and seed nitrogen content indicating that this form of the enzyme may be important for nitrogen remobilization [PMID 20202167]. About This Pathway Portions of this pathway likely occurs in several subcellular compartments, notably, the cytosol, mitochondria, and chloroplast. The pyruvate that initally feeds into this pathway may be derived from the deamination of some amino acids, such as threonine, glycine, serine, alanine, and cysteine. Starting with pyruvate, after the sequential activities of cytosolic PPDK and PEP carboxylase, the oxaloacetate (OAA) produced can flow into the TCA cycle in the mitochondria where it can be converted to citrate. The citrate may be metabolized in the mitochondria or the cytosol by aconitase. The subsequent transformation of isocitrate into 2-oxoglutarate can be catalyzed by NAD+-dependent isocitrate dehydrogenase in the mitochondria [PMID 16527867] or by NADP+-dependent isocitrate dehydrogenase in the cytosol [PMID 20199623, 20202167]. In the chloroplast, this 2-oxoglutarate carbon skeleton can then be transformed into a nitrogen-transporting amino acid by the activities of glutamate synthase and glutamine synthase. The resulting L-glutamine can then be exported to seeds through the phloem [PMID 20202167].
